L-proline degradation into L-glutamate in Aspergillus cristatus

Class: Amino-acid degradation. Proteins placed by automatic annotation (unreviewed entries).

Sub-pathway: L-glutamate from L-proline
Step 2 of 2: L-glutamate gamma-semialdehyde dehydrogenase (EC 1.2.1.88). Genes: SI65_07062 (A0A1E3B8W4), SI65_04579 (A0A1E3BF66)
  L-glutamate 5-semialdehyde + NAD(+) + H2O = L-glutamate + NADH + 2 H(+) [RHEA:30235]
